L-phenylalanine biosynthesis in Streptomyces gilvosporeus

Class: Amino-acid biosynthesis. Proteins placed by automatic annotation (unreviewed entries).

Sub-pathway: phenylpyruvate from prephenate
Step 1 of 1: prephenate dehydratase (EC 4.2.1.51). Genes: B1H19_21870 (A0A1V0TUE1)
  prephenate + H(+) = 3-phenylpyruvate + CO2 + H2O [RHEA:21648]
